Organism: Candidatus Desulfofervidus auxilii. Proteins placed by automatic annotation (unreviewed entries).

Sub-pathway: (S)-dihydroorotate from bicarbonate
Step 1 of 3: carbamoyl-phosphate synthase (glutamine-hydrolyzing) (EC 6.3.5.5); glutaminase (EC 3.5.1.2). Genes: carA (HS1_000669, A0A7U4QJH1)
  hydrogencarbonate + L-glutamine + 2 ATP + H2O = carbamoyl phosphate + L-glutamate + 2 ADP + phosphate + 2 H(+) [RHEA:18633]
  L-glutamine + H2O = L-glutamate + NH4(+) [RHEA:15889]
Step 1 of 3: carbamoyl-phosphate synthase (glutamine-hydrolyzing) (EC 6.3.5.5); carbamoyl-phosphate synthase (ammonia) (EC 6.3.4.16). Genes: carB (HS1_000670, A0A7U4QJH9)
  hydrogencarbonate + L-glutamine + 2 ATP + H2O = carbamoyl phosphate + L-glutamate + 2 ADP + phosphate + 2 H(+) [RHEA:18633]
  hydrogencarbonate + NH4(+) + 2 ATP = carbamoyl phosphate + 2 ADP + phosphate + 2 H(+) [RHEA:18029]
Step 2 of 3: aspartate carbamoyltransferase (EC 2.1.3.2). Genes: pyrB (HS1_001718, A0A7U4QLF1)
  carbamoyl phosphate + L-aspartate = N-carbamoyl-L-aspartate + phosphate + H(+) [RHEA:20013]
Step 3 of 3: dihydroorotase (EC 3.5.2.3). Genes: pyrC (HS1_001719, A0A7U4QLF6)
  (S)-dihydroorotate + H2O = N-carbamoyl-L-aspartate + H(+) [RHEA:24296]

Sub-pathway: UMP from orotate
Step 1 of 2: orotate phosphoribosyltransferase (EC 2.4.2.10). Genes: pyrE (HS1_002172, A0A7U4TJ14)
  orotidine 5'-phosphate + diphosphate = orotate + 5-phospho-alpha-D-ribose 1-diphosphate [RHEA:10380]
Step 2 of 2: orotidine-5'-phosphate decarboxylase (EC 4.1.1.23). Genes: HS1_001297 (A0A7U4TI89)
  orotidine 5'-phosphate + H(+) = UMP + CO2 [RHEA:11596]

Not placed at a step:
Member. Genes: pyrD (HS1_000317, A0A7U4QIS3)
  (S)-dihydroorotate + A = orotate + AH2 [RHEA:18073]

Pathway: UMP biosynthesis via de novo pathway (pyrimidine metabolism) in Candidatus Desulfofervidus auxilii.
